Organism: Aegilops tauschii
Source: MapMan bin assignment (PLAZA 5.0)

Genes assigned to this bin (2):
- AET1Gv20516500
- AET6Gv20669100

MapMan bin: External stimuli response > virus > tobamovirus multiplication > replication host factor (TOM1)
Identifier: 26.11.2.1
Parent bin: External stimuli response > virus > tobamovirus multiplication
